XMP biosynthesis via de novo pathway in Segatella oris C735

Class: Purine metabolism. Proteins placed by automatic annotation (unreviewed entries).

Sub-pathway: XMP from IMP
Step 1 of 1: IMP dehydrogenase (EC 1.1.1.205). Genes: guaB (HMPREF0665_02391, D7NFP4)
  IMP + NAD(+) + H2O = XMP + NADH + H(+) [RHEA:11708]
